One subsystem of EMBL GEMs Blastopirellula marina DSM 3645, a genome-scale metabolic model of Blastopirellula marina DSM 3645: 4 reactions and 5 genes.
The model file names no subsystems; reactions are grouped by the subsystem or pathway that their identifiers have in BiGG, VMH, KEGG or MetaCyc, so a group may be only a fragment of its pathway.

1. Tetrapeptide (LalaDgluMdapDala) transport via ABC system (periplasm)
   ATP [cytosol] + H2O [cytosol] + L-alanine-D-glutamate-meso-2,6-diaminoheptanedioate-D-alanine [periplasm] -> L-alanine-D-glutamate-meso-2,6-diaminoheptanedioate-D-alanine [cytosol] + ADP [cytosol] + H+ [cytosol] + Phosphate [cytosol]
   Genes: WP_002654955.1 and WP_002654958.1 and WP_040353241.1 and WP_081445040.1 and WP_081445041.1

2. Tetrapeptide L,D-carboxypeptidase
   L-alanine-D-glutamate-meso-2,6-diaminoheptanedioate-D-alanine + H2O -> L-alanine-D-glutamate-meso-2,6-diaminoheptanedioate + D-Alanine  (cytosol)

3. UDP-N-acetylmuramate:L-alanyl-gamma-D-glutamyl-meso-diaminopimelate ligase
   L-alanine-D-glutamate-meso-2,6-diaminoheptanedioate + ATP + UDP-N-acetylmuramate -> ADP + H+ + Phosphate + UDP-N-acetylmuramoyl-L-alanyl-D-gamma-glutamyl-meso-2,6-diaminopimelate  (cytosol)

4. N-acetylglucosamine kinase, EC 2.7.1.59
   N-Acetyl-D-glucosamine + ATP -> N-Acetyl-D-glucosamine 6-phosphate + ADP + H+  (cytosol)

Genes: WP_002654955.1, WP_002654958.1, WP_040353241.1, WP_081445040.1, WP_081445041.1

Subsystem: Murein Recycling